MapMan bin: Lipid metabolism > lipid degradation > glycerol metabolism > FAD-dependent glycerol-3-phosphate dehydrogenase
Species: Oryza sativa ssp. japonica
Database: MapMan bin assignment (PLAZA 5.0)
Identifier: 5.7.4.4
Parent bin: Lipid metabolism > lipid degradation > glycerol metabolism

Genes assigned to this bin (1):
- LOC4335210 (glycerol-3-phosphate dehydrogenase SDP6, mitochondrial)
